Pathway: DNA replication - Hippea maritima
KEGG pathway hmr03030
Organism: Hippea maritima (Prokaryotes > Bacteria > Campylobacterota > Hippea)
Derived from the reference map by orthology, which does not show that the pathway is active here.
Class: Genetic Information Processing > Replication and repair

A complex network of interacting proteins and enzymes is required for DNA replication. Generally, DNA replication follows a multistep enzymatic pathway. At the DNA replication fork, a DNA helicase (DnaB or MCM complex) precedes the DNA synthetic machinery and unwinds the duplex parental DNA in cooperation with the SSB or RPA. On the leading strand, replication occurs continuously in a 5 to 3 direction, whereas on the lagging strand, DNA replication occurs discontinuously by synthesis and joining of short Okazaki fragments. In prokaryotes, the leading strand replication apparatus consists of a DNA polymerase (pol III core), a sliding clamp (beta), and a clamp loader (gamma delta complex). The DNA primase (DnaG) is needed to form RNA primers. Normally, during replication of the lagging-strand DNA template, an RNA primer is removed either by an RNase H or by the 5 to 3 exonuclease activity of DNA pol I, and the DNA ligase joins the Okazaki fragments. In eukaryotes, three DNA polymerases (alpha, delta, and epsilon) have been identified. DNA primase forms a permanent complex with DNA polymerase alpha. PCNA and RFC function as a clamp and a clamp loader. FEN 1 and RNase H1 remove the RNA from the Okazaki fragments and DNA ligase I joins the DNA.

## Genes
- Hipma_1402: DNA polymerase III, alpha subunit [K02337; EC 2.7.7.7]
- Hipma_0594: DNA polymerase III, subunits gamma and tau [K02343; EC 2.7.7.7]
- Hipma_0041: DNA polymerase III delta prime subunit HolB [K02341; EC 2.7.7.7]
- Hipma_0003: DNA polymerase III, beta subunit [K02338; EC 2.7.7.7]
- Hipma_1580: replicative DNA helicase [K02314; EC 5.6.2.3]
- Hipma_0686: DnaB domain protein helicase domain protein [K02314; EC 5.6.2.3]
- Hipma_0496: DNA primase [K02316; EC 2.7.7.101]
- Hipma_1583: single-strand binding protein [K03111]
- Hipma_0680: single-strand binding protein [K03111]
- Hipma_1408: ribonuclease H [K03469; EC 3.1.26.4]
- Hipma_1245: ribonuclease H [K03469; EC 3.1.26.4]
- Hipma_0583: Ribonuclease H [K03470; EC 3.1.26.4]
- Hipma_0937: DNA ligase [K01972; EC 6.5.1.2]
